Phenylacetate degradation in Paenirhizobium naphthalenivorans

Class: Aromatic compound metabolism. Proteins placed by automatic annotation (unreviewed entries).

Member: phenylacetate--CoA ligase (EC 6.2.1.30). Genes: paaF (RNA01_35930, A0A512HMJ1)
  2-phenylacetate + ATP + CoA = phenylacetyl-CoA + AMP + diphosphate [RHEA:20956]
